A KEGG organism pathway
Organism: Leishmania major (Eukaryotes > Protists > Euglenozoa > Kinetoplasts)
Genes are placed on KEGG's reference pathway by orthology. The organism may not use every step.

Reaction sequence 1:
1. D-Fructose 6-phosphate => D-Glucosamine 6-phosphate. L-Glutamine + D-Fructose 6-phosphate <=> L-Glutamate + D-Glucosamine 6-phosphate (R00768, EC 2.6.1.16). Catalysed by glutamine---fructose-6-phosphate transaminase (isomerizing): LMJF_06_0950.
2. D-Glucosamine 6-phosphate => N-Acetyl-D-glucosamine 6-phosphate. Acetyl-CoA + D-Glucosamine 6-phosphate <=> CoA + N-Acetyl-D-glucosamine 6-phosphate (R02058, EC 2.3.1.4). Catalysed by glucosamine-phosphate N-acetyltransferase: LMJF_28_3005.
3. N-Acetyl-D-glucosamine 6-phosphate <=> N-Acetyl-alpha-D-glucosamine 1-phosphate (R08193, EC 5.4.2.3). Catalysed by phosphoacetylglucosamine mutase: LMJF_07_0805.
4. N-Acetyl-alpha-D-glucosamine 1-phosphate => UDP-N-acetyl-alpha-D-glucosamine. UTP + N-Acetyl-alpha-D-glucosamine 1-phosphate <=> Diphosphate + UDP-N-acetyl-alpha-D-glucosamine (R00416, EC 2.7.7.23). Catalysed by UDP-N-acetylglucosamine/UDP-N-acetylgalactosamine diphosphorylase: LMJF_33_2520.

Reaction sequence 2:
1. alpha-D-Glucose => alpha-D-Glucose 6-phosphate. ATP + alpha-D-Glucose <=> ADP + alpha-D-Glucose 6-phosphate (R01786, EC 2.7.1.1, 2.7.1.2). Catalysed by hexokinase: LMJF_21_0250, LMJF_21_0240; glucokinase: LMJF_36_2320.
2. alpha-D-Glucose 6-phosphate <=> D-Glucose 1-phosphate. D-Glucose 1-phosphate <=> alpha-D-Glucose 6-phosphate (R00959, EC 5.4.2.2). Catalysed by phosphoglucomutase: LMJF_34_3780, LMJF_21_0640.
3. D-Glucose 1-phosphate <=> UDP-glucose. UTP + D-Glucose 1-phosphate <=> Diphosphate + UDP-glucose (R00289, EC 2.7.7.64, 2.7.7.9). Catalysed by UTP--glucose-1-phosphate uridylyltransferase: LMJF_18_0990; UDP-sugar pyrophosphorylase: USP (LMJF_17_1160).

Reaction sequence 3:
1. D-Mannose => D-Mannose 6-phosphate. ATP + D-Mannose <=> ADP + D-Mannose 6-phosphate (R01326, EC 2.7.1.1). Catalysed by hexokinase: LMJF_21_0250, LMJF_21_0240.
2. D-Mannose 6-phosphate <=> D-Mannose 1-phosphate (R01818, EC 5.4.2.8). Catalysed by phosphomannomutase: PMM (LMJF_36_1960).
3. D-Mannose 1-phosphate <=> GDP-mannose. GTP + D-Mannose 1-phosphate <=> Diphosphate + GDP-mannose (R00885, EC 2.7.7.13). Catalysed by mannose-1-phosphate guanylyltransferase: GDPMP (LMJF_23_0110).

Reaction sequence 4:
1. L-Fucose => L-Fucose 1-phosphate. ATP + L-Fucose <=> ADP + L-Fucose 1-phosphate (R03161, EC 2.7.1.52). Catalysed by arabinokinase / fucokinase / arabinose-1-phosphate guanylyltransferase / fucose-1-phosphate guanylyltransferase: LMJF_16_0480, LMJF_16_0440.
2. L-Fucose 1-phosphate <=> GDP-L-fucose. GTP + L-Fucose 1-phosphate <=> Diphosphate + GDP-L-fucose (R01951, EC 2.7.7.30). Catalysed by arabinokinase / fucokinase / arabinose-1-phosphate guanylyltransferase / fucose-1-phosphate guanylyltransferase: LMJF_16_0480, LMJF_16_0440.

Further reactions:
- N-Acetyl-alpha-D-galactosamine 1-phosphate <=> UDP-N-acetyl-D-galactosamine. UTP + N-Acetyl-alpha-D-galactosamine 1-phosphate <=> Diphosphate + UDP-N-acetyl-D-galactosamine (R10183, EC 2.7.7.83). Catalysed by UDP-N-acetylglucosamine/UDP-N-acetylgalactosamine diphosphorylase: LMJF_33_2520.
- D-Fructose 6-phosphate <=> D-Mannose 6-phosphate. D-Mannose 6-phosphate <=> D-Fructose 6-phosphate (R00772, EC 5.3.1.8). Catalysed by mannose-6-phosphate isomerase: PMI (LMJF_32_1580).
- alpha-D-Galactose => alpha-D-Galactose 1-phosphate. ATP + alpha-D-Galactose <=> ADP + alpha-D-Galactose 1-phosphate (R01092, EC 2.7.1.6). Catalysed by galactokinase: LMJF_35_2740.
- beta-L-Arabinose 1-phosphate <=> UDP-L-arabinose. UTP + beta-L-Arabinose 1-phosphate <=> Diphosphate + UDP-L-arabinose (R03077, EC 2.7.7.64). Catalysed by UDP-sugar pyrophosphorylase: USP.
- UDP-glucose <=> UDP-alpha-D-galactose (R00291, EC 5.1.3.2). Catalysed by UDP-glucose 4-epimerase: LMJF_33_2300.
- D-Glucuronate 1-phosphate <=> UDP-glucuronate. UTP + D-Glucuronate 1-phosphate <=> Diphosphate + UDP-glucuronate (R01381, EC 2.7.7.64). Catalysed by UDP-sugar pyrophosphorylase: USP.
- D-Glucosamine 6-phosphate => D-Fructose 6-phosphate. D-Glucosamine 6-phosphate + H2O <=> D-Fructose 6-phosphate + Ammonia (R00765, EC 3.5.99.6). Catalysed by glucosamine-6-phosphate deaminase: LMJF_32_3260.
- N-Acetyl-D-glucosamine 6-phosphate => D-Glucosamine 6-phosphate. N-Acetyl-D-glucosamine 6-phosphate + H2O <=> D-Glucosamine 6-phosphate + Acetate (R02059, EC 3.5.1.25). Catalysed by N-acetylglucosamine-6-phosphate deacetylase: LMJF_36_0040.
- D-Glucosamine => D-Glucosamine 6-phosphate. ATP + D-Glucosamine <=> ADP + D-Glucosamine 6-phosphate (R01961, EC 2.7.1.1). Catalysed by hexokinase: LMJF_21_0250, LMJF_21_0240.
- alpha-D-Glucose 6-phosphate <=> beta-D-Fructose 6-phosphate (R02740, EC 5.3.1.9). Catalysed by glucose-6-phosphate isomerase: PGI (LMJF_12_0530).
- alpha-D-Glucose 6-phosphate <=> D-Fructose 6-phosphate (R13199, EC 5.3.1.9). Catalysed by glucose-6-phosphate isomerase: PGI.
- alpha-D-Galactose 1-phosphate <=> UDP-alpha-D-galactose. UTP + alpha-D-Galactose 1-phosphate <=> Diphosphate + UDP-alpha-D-galactose (R00502, EC 2.7.7.64). Catalysed by UDP-sugar pyrophosphorylase: USP.
- D-Fructose => D-Fructose 6-phosphate. ATP + D-Fructose <=> ADP + D-Fructose 6-phosphate (R00760, EC 2.7.1.1). Catalysed by hexokinase: LMJF_21_0250, LMJF_21_0240.
- alpha-D-Xylose 1-phosphate <=> UDP-D-xylose. UTP + alpha-D-Xylose 1-phosphate <=> Diphosphate + UDP-D-xylose (R01471, EC 2.7.7.64). Catalysed by UDP-sugar pyrophosphorylase: USP.
- D-Arabinose => alpha-D-Arabinopyranose 1-phosphate. ATP + D-Arabinose <=> ADP + alpha-D-Arabinopyranose 1-phosphate (R12824, EC 2.7.1.-). Catalysed by arabinokinase / fucokinase / arabinose-1-phosphate guanylyltransferase / fucose-1-phosphate guanylyltransferase: LMJF_16_0480, LMJF_16_0440.
- alpha-D-Arabinopyranose 1-phosphate <=> GDP-D-arabinopyranose. GTP + alpha-D-Arabinopyranose 1-phosphate <=> Diphosphate + GDP-D-arabinopyranose (R12825, EC 2.7.7.-). Catalysed by arabinokinase / fucokinase / arabinose-1-phosphate guanylyltransferase / fucose-1-phosphate guanylyltransferase: LMJF_16_0480, LMJF_16_0440.

Other genes on the map:
- LMJF_15_0050: putative cytochrome-b5 reductase [K00326; EC 1.6.2.2]
- LMJF_22_0770: putative NADH-cytochrome b5 reductase [K00326; EC 1.6.2.2]
- LMJF_22_0780: putative NADH-cytochrome b5 reductase [K00326; EC 1.6.2.2]
- LMJF_13_1060: putative NADH-cytochrome b5 reductase [K00326; EC 1.6.2.2]

Compounds on the reference map, across all species:
UDP-glucose; D-Glucose; UDP-N-acetyl-alpha-D-glucosamine; UDP-alpha-D-galactose; D-Fructose 6-phosphate; D-Fructose; GDP-mannose; D-Glucose 1-phosphate; CMP-N-acetylneuraminate; N-Acetyl-D-glucosamine; D-Mannose; UDP-glucuronate; D-Xylose; UDP-D-xylose; D-Glucuronate; UDP-N-acetyl-D-galactosamine; D-Arabinose; L-Arabinose; alpha-D-Glucose; N-Acetylneuraminate; D-Mannose 6-phosphate; GDP-L-fucose; D-Glucosamine; D-Galacturonate; D-Glucosamine 6-phosphate; N-Acetyl-D-glucosamine 6-phosphate; GDP-glucose; alpha-D-Galactose 1-phosphate; Chitin; ADP-glucose; CDP-glucose; UDP-D-galacturonate; D-Mannose 1-phosphate; N-Acetyl-D-mannosamine; alpha-D-Glucose 6-phosphate; Pectin; Chitosan; UDP-L-arabinose; GDP-D-mannuronate; alpha-D-Galactose; Ferricytochrome b5; Ferrocytochrome b5; L-Fucose; UDP-N-acetylmuramate; N-Acetyl-D-galactosamine; UDP-N-acetyl-D-mannosamine; CDP-4-dehydro-6-deoxy-D-glucose; GDP-4-dehydro-6-deoxy-D-mannose; UDP-apiose; Chitobiose; CDP-abequose; UDP-L-rhamnose; GDP-L-galactose; 1,4-beta-D-Xylan; Arabinan; N-Acetylmuramate; GDP-6-deoxy-D-talose; L-Fucose 1-phosphate; GDP-6-deoxy-D-mannose; N-Glycoloyl-neuraminate; CDP-3,6-dideoxy-D-glucose; CDP-3,6-dideoxy-D-mannose; CMP-N-glycoloylneuraminate; UDP-alpha-D-galactofuranose; beta-L-Arabinose 1-phosphate; 1-Phospho-alpha-D-galacturonate; UDP-4-dehydro-6-deoxy-D-glucose; N-Acetyl-D-mannosamine 6-phosphate; CDP-4-dehydro-3,6-dideoxy-D-glucose; N-Acetyl-alpha-D-glucosamine 1-phosphate; UDP-N-acetyl-2-amino-2-deoxy-D-glucuronate; UDP-2-acetamido-4-dehydro-2,6-dideoxyglucose; UDP-2-acetamido-4-amino-2,4,6-trideoxy-alpha-D-glucose; UDP-N-acetyl-3-(1-carboxyvinyl)-D-glucosamine; D-Glucuronate 1-phosphate; D-Glucosaminide; alpha-D-Glucosamine 1-phosphate; UDP-N-acetyl-D-mannosaminouronate; N-Acetylneuraminate 9-phosphate; D-Galactosamine 6-phosphate; UDP-6-sulfoquinovose; UDP-N-acetyl-D-galactosaminuronic acid; GDP-L-gulose; UDP-L-Ara4N; UDP-L-Ara4FN; UDP-L-Ara4O; Undecaprenyl phosphate alpha-L-Ara4FN; Undecaprenyl phosphate alpha-L-Ara4N; alpha-D-Arabinopyranose 1-phosphate; N-Acetylmuramic acid 6-phosphate; GDP-D-arabinopyranose; CDP-4-dehydro-3,6-dideoxy-D-glucose epimer; CDP-ascarylose; UDP-4-keto-rhamnose; N-Acetyl-alpha-D-galactosamine 1-phosphate; UDP-L-arabinofuranose; UDP-2,3-diacetamido-2,3-dideoxy-alpha-D-glucuronate; UDP-2,3-diacetamido-2,3-dideoxy-alpha-D-mannuronate; 1,6-Anhydro-N-acetyl-beta-muramate; UDP-2-acetamido-2,6-dideoxy-beta-L-arabino-hexos-4-ulose; UDP-4-amino-4,6-dideoxy-N-acetyl-beta-L-altrosamine; UDP-2,4-bis(acetamido)-2,4,6-trideoxy-beta-L-altropyranose; 2,4-Bis(acetamido)-2,4,6-trideoxy-beta-L-altropyranose; Pseudaminic acid; CMP-pseudaminic acid; UDP-N,N'-diacetylbacillosamine; UDP-2-acetamido-3-amino-2,3-dideoxy-alpha-D-glucuronate; UDP-2-acetamido-2-deoxy-alpha-D-ribo-hex-3-uluronate; N,N'-Diacetyllegionaminate; CMP-N,N'-diacetyllegionaminate; 2,4-Diacetamido-2,4,6-trideoxy-D-mannopyranose; GDP-4-amino-4,6-dideoxy-alpha-D-mannose; GDP-4-acetamido-4,6-dideoxy-alpha-D-mannose; 3-Deoxy-D-glycero-D-galacto-non-2-ulopyranosonate; N-Acetylmuramic acid alpha-1-phosphate; 3-Deoxy-D-glycero-D-galacto-non-2-ulopyranosonate 9-phosphate; CMP-3-deoxy-D-glycero-D-galacto-non-2-ulopyranosonate; alpha-D-Galactosamine 1-phosphate

Name of this pathway: Amino sugar and nucleotide sugar metabolism - Leishmania major
KEGG pathway lma00520
Class: Metabolism > Carbohydrate metabolism

Modules complete in this genome:
- UDP-Glc biosynthesis, Glc => UDP-Glc (M00549)
- UDP-GlcNAc biosynthesis, eukaryotes, Fru-6P => UDP-GlcNAc (M00892)
- UDP-Galf biosynthesis, UDP-Glc => UDP-Galf (M01004)
- GDP-Man biosynthesis, Man => GDP-Man (M01015)
- GDP-L-Fuc biosynthesis, L-Fuc => GDP-L-Fuc (M01001)
- GDP-Man biosynthesis, Fru-6P => GDP-Man (M01000)

Related pathways:
- Glycolysis / Gluconeogenesis; Pentose and glucuronate interconversions; Fructose and mannose metabolism; Galactose metabolism; Ascorbate and aldarate metabolism; Starch and sucrose metabolism; N-Glycan biosynthesis; Neomycin, kanamycin and gentamicin biosynthesis
